# C5-Branched dibasic acid metabolism - Citrus sinensis (Valencia orange)
KEGG pathway cit00660
Organism: Citrus sinensis (Valencia orange) (Eukaryotes > Plants > Eudicots > Rue family)
The steps and any description are KEGG's general ones. This genome's genes are matched to them by orthology.
Class: Metabolism > Carbohydrate metabolism

[Isoleucine biosynthesis, pyruvate => 2-oxobutanoate (module M00535, partly present)]
(1) Pyruvate => (R)-2-Methylmalate. Reaction R07399. No gene is listed for this step.
(2) (R)-2-Methylmalate <=> 2-Methylmaleate. (R)-2-Methylmalate <=> 2-Methylmaleate + H2O (R03896, EC 4.2.1.35). Catalysed by 3-isopropylmalate/(R)-2-methylmalate dehydratase large subunit: 102613284; 3-isopropylmalate/(R)-2-methylmalate dehydratase small subunit: 102622858.
(3) 2-Methylmaleate <=> D-erythro-3-Methylmalate. 2-Methylmaleate + H2O <=> D-erythro-3-Methylmalate (R03898, EC 4.2.1.35). Catalysed by 3-isopropylmalate/(R)-2-methylmalate dehydratase large subunit: 102613284; 3-isopropylmalate/(R)-2-methylmalate dehydratase small subunit: 102622858.
(4) D-erythro-3-Methylmalate <=> 2-Oxobutanoate. 2-Oxobutanoate + CO2 + NADH + H+ <=> D-erythro-3-Methylmalate + NAD+ (R00994, EC 1.1.1.85). Catalysed by 3-isopropylmalate dehydrogenase: 102627012.

[Further reactions]
  Pyruvate => (S)-2-Acetolactate. (S)-2-Acetolactate + CO2 <=> 2 Pyruvate (R00226, EC 2.2.1.6). Catalysed by acetolactate synthase I/II/III large subunit: 102614857, 102623451; acetolactate synthase I/III small subunit: 102623499, 102626161.
